CTP biosynthesis via de novo pathway in Salegentibacter salegens

Class: Pyrimidine metabolism. Proteins placed by automatic annotation (unreviewed entries).

Sub-pathway: UDP from UMP (UMPK route)
Step 1 of 1: UMP kinase (EC 2.7.4.22). Genes: pyrH (SAMN05878281_2091, A0A1M7LUE2)
  UMP + ATP = UDP + ADP [RHEA:24400]

Sub-pathway: CTP from UDP
Step 2 of 2: CTP synthase (glutamine hydrolyzing) (EC 6.3.4.2). Genes: pyrG (SAMN05878281_1178, A0A1M7K0C0)
  UTP + L-glutamine + ATP + H2O = CTP + L-glutamate + ADP + phosphate + 2 H(+) [RHEA:26426]
  UTP + NH4(+) + ATP = CTP + ADP + phosphate + 2 H(+) [RHEA:16597]
  L-glutamine + H2O = L-glutamate + NH4(+) [RHEA:15889]
